Organism: Gossypium hirsutum
Source: MapMan bin assignment (PLAZA 5.0)

Receptor protein (14):
Gohir.A01G041500, Gohir.D09G226200, Gohir.A11G112900, Gohir.A11G251000, Gohir.D01G028800, Gohir.A09G224400, Gohir.D12G132000, Gohir.D11G261500, Gohir.D02G043500, Gohir.A04G047100, Gohir.D05G333100, Gohir.D11G117900, Gohir.A02G037000, Gohir.A12G128400

Receptor regulatory factor (8):
Gohir.A07G022108, Gohir.A08G248400, Gohir.A10G097100, Gohir.A11G179100, Gohir.D07G022300, Gohir.D08G269400, Gohir.D10G091100, Gohir.D11G186800

Receptor regulatory factor (4):
Gohir.D05G008000, Gohir.D04G087100, Gohir.A05G007100, Gohir.A05G345884

Modulator (14):
Gohir.A05G176300, Gohir.A05G399900, Gohir.A09G118000, Gohir.A10G186700, Gohir.A13G000875, Gohir.A13G004500, Gohir.A13G079200, Gohir.D05G179200, Gohir.D09G114800, Gohir.D10G193600, Gohir.D11G322800, Gohir.D11G322850, Gohir.D13G004200, Gohir.D13G095400

Transducer EIN2 kinase (8):
Gohir.A04G066300, Gohir.A09G135600, Gohir.D05G289200, Gohir.D09G137700, Gohir.D01G129100, Gohir.A05G288000, Gohir.D04G104400, Gohir.A01G139900

Transducer (7):
Gohir.D09G094300, Gohir.A11G324380, Gohir.A09G149000, Gohir.A04G073500, Gohir.D04G112300, Gohir.D11G343600, Gohir.D09G144900

EIN2-stabilizing factor (4):
Gohir.A05G195300, Gohir.A06G010900, Gohir.D05G198500, Gohir.D06G008300

Transducer (21):
Gohir.A02G131400, Gohir.A03G034800, Gohir.A03G034900, Gohir.A05G067450, Gohir.A05G067500, Gohir.A05G101500, Gohir.A06G108800, Gohir.A08G196600, Gohir.A13G215700, Gohir.A13G230100, Gohir.D03G042800, Gohir.D03G133500, Gohir.D05G070400, Gohir.D05G101300, Gohir.D06G112800, Gohir.D07G172550, Gohir.D08G037301, Gohir.D08G213800, Gohir.D12G083502, Gohir.D13G219400, Gohir.D13G235600

EIN3-substrate-adaptor of SCF ubiquitin protein ligase complex (14):
Gohir.A05G015800 Gohir.A05G054000 Gohir.A06G098214 Gohir.A07G027900 Gohir.A07G036300 Gohir.A08G238500 Gohir.A13G181600 Gohir.D05G016900 Gohir.D05G057000 Gohir.D06G100000 Gohir.D07G032000 Gohir.D07G040300 Gohir.D08G259200 Gohir.D13G189400

MapMan bin: Phytohormone action > ethylene > perception and signal transduction
Identifier: 11.5.2
Parent bin: Phytohormone action > ethylene
Child terms with annotated genes: Phytohormone action > ethylene > perception and signal transduction > receptor protein (ETR/ERS) (14); Phytohormone action > ethylene > perception and signal transduction > receptor regulatory factor (RTE/RTH) (8); Phytohormone action > ethylene > perception and signal transduction > receptor regulatory factor (TRP1) (4); Phytohormone action > ethylene > perception and signal transduction > signal modulator (ARGOS) (14); Phytohormone action > ethylene > perception and signal transduction > signal transducer EIN2 kinase (CTR1) (8); Phytohormone action > ethylene > perception and signal transduction > signal transducer (EIN2) (7); Phytohormone action > ethylene > perception and signal transduction > EIN2-stabilizing factor (MHZ3) (4); Phytohormone action > ethylene > perception and signal transduction > signal transducer (EIN3/EIL) (21); Phytohormone action > ethylene > perception and signal transduction > EIN3-substrate-adaptor of SCF ubiquitin protein ligase complex (EBF) (14)
